MapMan bin: Protein modification > glycosylation > N-linked glycosylation > dolichol-phosphate-linked oligosaccharide precursor assembly > alpha-1,2-mannosyltransferase (ALG9)
Species: Beta vulgaris subsp. vulgaris
Database: MapMan bin assignment (MapMan store resource 534)
Identifier: 18.1.1.4.8
Parent bin: Protein modification > glycosylation > N-linked glycosylation > dolichol-phosphate-linked oligosaccharide precursor assembly

Genes assigned to this bin (1):
- bv4_085810_guff
